Protoheme biosynthesis in Rhodopila globiformis

Class: Porphyrin-containing compound metabolism. Proteins placed by automatic annotation (unreviewed entries).

Sub-pathway: protoheme from protoporphyrin-IX
Step 1 of 1: protoporphyrin ferrochelatase (EC 4.98.1.1); coproporphyrin ferrochelatase (EC 4.99.1.9). Genes: hemH (CCS01_09390, A0A2S6NJE3)
  heme b + 2 H(+) = protoporphyrin IX + Fe(2+) [RHEA:22584]
  Fe-coproporphyrin III + 2 H(+) = coproporphyrin III + Fe(2+) [RHEA:49572]
